Prephenate biosynthesis in Tsukamurella paurometabola DSM 20162

Class: Metabolic intermediate biosynthesis. Proteins placed by automatic annotation (unreviewed entries).

Other members. Genes: Tpau_3314 (D5UWA0)
